A KEGG organism pathway
Organism: Theileria orientalis (Eukaryotes > Protists > Alveolates > Apicomplexans)
Genes are placed on KEGG's reference pathway by orthology. The organism may not use every step.

## Genes
* TOT_010001016: Ubc protein [K02927]
* TOT_040000178: 40S ribosomal protein S27a [K02977]
* TOT_020000695: ubiquitin-activating enzyme E1 [K03178; EC 6.2.1.45]
* TOT_020000314: uncharacterized protein [K03178; EC 6.2.1.45]
* TOT_030000045: uncharacterized protein [K10684; EC 6.2.1.45]
* TOT_010000116: ubiquitin-activating enzyme E1 [K10685; EC 6.2.1.45]
* TOT_010000569: NEDD8-activating enzyme E1 catalytic subunit [K10686; EC 6.2.1.64]
* TOT_030000520: ubiquitin carrier protein [K10573; EC 2.3.2.23]
* TOT_020000267: ubiquitin carrier protein [K10574; EC 2.3.2.23]
* TOT_030000406: ubiquitin carrier protein [K06689; EC 2.3.2.23]
* TOT_040000035: ubiquitin carrier protein [K10575; EC 2.3.2.23]
* TOT_010000760: ubiquitin carrier protein [K10576; EC 2.3.2.23]
* TOT_030000332: ubiquitin carrier protein [K10577]
* TOT_010000691: ubiquitin carrier protein [K04649; EC 2.3.2.23]
* TOT_010000792: uncharacterized protein [K10579; EC 2.3.2.34]
* TOT_010000453: ubiquitin carrier protein [K10580; EC 2.3.2.23]
* TOT_010001207: uncharacterized protein [K10590; EC 2.3.2.26]
* TOT_010000764: ubiquitination-mediated degradation component [K10597; EC 2.3.2.27]
* TOT_010001236: uncharacterized protein [K09561; EC 2.3.2.27]
* TOT_020000570: peptidyl-prolyl cis-trans isomerase [K10598; EC 5.2.1.8]
* TOT_030000634: uncharacterized protein [K10599; EC 2.3.2.27]
* TOT_010000603: uncharacterized protein [K10601; EC 2.3.2.27]
* TOT_040000249: RING-box protein 1A [K03868; EC 2.3.2.32]
* TOT_030000619: sulfur metabolism negative regulator [K03094]
* TOT_030000207: uncharacterized protein [K10609]
* TOT_010000226: uncharacterized protein [K10610]

This pathway is Ubiquitin mediated proteolysis - Theileria orientalis.
KEGG pathway tot04120
Class: Genetic Information Processing > Folding, sorting and degradation
